N-Glycan biosynthesis - Pichia kudriavzevii
KEGG pathway pkz00510
Organism: Pichia kudriavzevii (Eukaryotes > Fungi > Ascomycetes > Pichiomycetes)
Projected from a reference pathway through KEGG orthologs, so not all of it need apply to this organism.
Class: Metabolism > Glycan biosynthesis and metabolism

N-glycans or asparagine-linked glycans are major constituents of glycoproteins in eukaryotes. N-glycans are covalently attached to asparagine with the consensus sequence of Asn-X-Ser/Thr by an N-glycosidic bond, GlcNAc b1- Asn. Biosynthesis of N-glycans begins on the cytoplasmic face of the ER membrane with the transferase reaction of UDP-GlcNAc and the lipid-like precursor P-Dol (dolichol phosphate) to generate GlcNAc a1- PP-Dol. After sequential addition of monosaccharides by ALG glycosyltransferases, the N-glycan precursor is attached by the OST (oligosaccharyltransferase) complex to the polypeptide chain that is being synthesized and translocated through the ER membrane. The protein-bound N-glycan precursor is subsequently trimmed, extended, and modified in the ER and Golgi by a complex series of reactions catalyzed by membrane-bound glycosidases and glycosyltransferases. N-glycans thus synthesized are classified into three types: high-mannose type, complex type, and hybrid type. Defects in N-glycan biosynthesis lead to a variety of human diseases known as congenital disorders of glycosylation.

N-glycan precursor biosynthesis (module M00055, complete in this genome):
(1) Dolichyl phosphate => N-Acetyl-D-glucosaminyldiphosphodolichol. UDP-N-acetyl-alpha-D-glucosamine + Dolichyl phosphate <=> UMP + N-Acetyl-D-glucosaminyldiphosphodolichol (R05969, EC 2.7.8.15). Catalysed by UDP-N-acetylglucosamine--dolichyl-phosphate N-acetylglucosaminephosphotransferase: C5L36_0D01760.
(2) N-Acetyl-D-glucosaminyldiphosphodolichol => N,N'-Chitobiosyldiphosphodolichol. UDP-N-acetyl-D-glucosamine + N-Acetyl-D-glucosaminyldiphosphodolichol <=> UDP + N,N'-Chitobiosyldiphosphodolichol (R05970, EC 2.4.1.141). Catalysed by beta-1,4-N-acetylglucosaminyltransferase: C5L36_0B04580; beta-1,4-N-acetylglucosaminyltransferase: C5L36_0A12830.
(3) N,N'-Chitobiosyldiphosphodolichol => (GlcNAc)2 (Man)1 (PP-Dol)1. GDP-D-mannose + N,N'-Chitobiosyldiphosphodolichol <=> GDP + G00003 (R05972, EC 2.4.1.142). Catalysed by beta-1,4-mannosyltransferase: C5L36_0A08390.
(4) (GlcNAc)2 (Man)1 (PP-Dol)1 => (GlcNAc)2 (Man)2 (PP-Dol)1. GDP-D-mannose + G00003 <=> GDP + G00004 (R05973, EC 2.4.1.132). Catalysed by alpha-1,3/alpha-1,6-mannosyltransferase: C5L36_0B10400.
(5) (GlcNAc)2 (Man)2 (PP-Dol)1 => (GlcNAc)2 (Man)3 (PP-Dol)1. GDP-D-mannose + G00004 <=> GDP + G00005 (R06238, EC 2.4.1.257). Catalysed by alpha-1,3/alpha-1,6-mannosyltransferase: C5L36_0B10400.
(6) (GlcNAc)2 (Man)3 (PP-Dol)1 => (GlcNAc)2 (Man)4 (PP-Dol)1. G00005 + GDP-D-mannose <=> G10526 + GDP (R06127, EC 2.4.1.131). Catalysed by alpha-1,2-mannosyltransferase: C5L36_0C07940.
(7) (GlcNAc)2 (Man)4 (PP-Dol)1 => (GlcNAc)2 (Man)5 (PP-Dol)1. G10526 + GDP-D-mannose <=> G00006 + GDP (R06128, EC 2.4.1.131). Catalysed by alpha-1,2-mannosyltransferase: C5L36_0C07940.
(8) (GlcNAc)2 (Man)5 (PP-Dol)1 => (GlcNAc)2 (Man)6 (PP-Dol)1. Dolichyl phosphate D-mannose + G00006 <=> Dolichyl phosphate + G10595 (R06258, EC 2.4.1.258). Catalysed by alpha-1,3-mannosyltransferase: C5L36_0C09610.
(9) (GlcNAc)2 (Man)6 (PP-Dol)1 => (GlcNAc)2 (Man)7 (PP-Dol)1. Dolichyl phosphate D-mannose + G10595 <=> Dolichyl phosphate + G10596 (R06259, EC 2.4.1.259). Catalysed by alpha-1,2-mannosyltransferase: C5L36_0C06670.
(10) (GlcNAc)2 (Man)7 (PP-Dol)1 => (GlcNAc)2 (Man)8 (PP-Dol)1. Dolichyl phosphate D-mannose + G10596 <=> Dolichyl phosphate + G10597 (R06260, EC 2.4.1.260). Catalysed by alpha-1,6-mannosyltransferase: C5L36_0E01690.
(11) (GlcNAc)2 (Man)8 (PP-Dol)1 => (GlcNAc)2 (Man)9 (PP-Dol)1. Dolichyl phosphate D-mannose + G10597 <=> Dolichyl phosphate + G00007 (R06261, EC 2.4.1.261). Catalysed by alpha-1,2-mannosyltransferase: C5L36_0C06670.
(12) From the substrate of step 1: Dolichyl phosphate => Dolichyl beta-D-glucosyl phosphate. UDP-glucose + Dolichyl phosphate <=> UDP + Dolichyl beta-D-glucosyl phosphate (R01005, EC 2.4.1.117). Catalysed by dolichyl-phosphate beta-glucosyltransferase: C5L36_0C08010.
(13) Dolichyl beta-D-glucosyl phosphate + (GlcNAc)2 (Man)9 (PP-Dol)1 => (Glc)1 (GlcNAc)2 (Man)9 (PP-Dol)1. Dolichyl D-glucosyl phosphate + G00007 <=> Dolichyl phosphate + G10598 (R06262, EC 2.4.1.267). Catalysed by alpha-1,3-glucosyltransferase: C5L36_0B04720.
(14) (Glc)1 (GlcNAc)2 (Man)9 (PP-Dol)1 => (Glc)2 (GlcNAc)2 (Man)9 (PP-Dol)1. Dolichyl D-glucosyl phosphate + G10598 <=> Dolichyl phosphate + G10599 (R06263, EC 2.4.1.265). Catalysed by alpha-1,3-glucosyltransferase: C5L36_0E05240.
(15) (Glc)2 (GlcNAc)2 (Man)9 (PP-Dol)1 => (Glc)3 (GlcNAc)2 (Man)9 (PP-Dol)1. Dolichyl D-glucosyl phosphate + G10599 <=> Dolichyl phosphate + G00008 (R06264, EC 2.4.1.256). Catalysed by alpha-1,2-glucosyltransferase: C5L36_0D05790.

N-glycan precursor trimming (module M00073, partly present):
(1) (Glc)3 (GlcNAc)2 (Man)9 (Asn)1 => (Glc)2 (GlcNAc)2 (Man)9 (Asn)1. H2O + G00009 <=> beta-D-Glucose + G00171 (R05979, EC 3.2.1.106). Catalysed by mannosyl-oligosaccharide glucosidase: C5L36_0B03510.
(2) (Glc)2 (GlcNAc)2 (Man)9 (Asn)1 => (Glc)1 (GlcNAc)2 (Man)9 (Asn)1. H2O + G00171 <=> D-Glucose + G00010 (R05980, EC 3.2.1.207). Catalysed by mannosyl-oligosaccharide alpha-1,3-glucosidase: C5L36_0A10900.
(3) (Glc)1 (GlcNAc)2 (Man)9 (Asn)1 => (GlcNAc)2 (Man)9 (Asn)1. H2O + G00010 <=> D-Glucose + G00011 (R05981, EC 3.2.1.207). Catalysed by mannosyl-oligosaccharide alpha-1,3-glucosidase: C5L36_0A10900.
(4) (GlcNAc)2 (Man)9 (Asn)1 => (GlcNAc)2 (Man)8 (Asn)1. H2O + G00011 <=> D-Mannose + G10694 (R06722, EC 3.2.1.209). Catalysed by endoplasmic reticulum Man9GlcNAc2 1,2-alpha-mannosidase: C5L36_0C09850.
(5) (GlcNAc)2 (Man)8 (Asn)1 => (GlcNAc)2 (Man)5 (Asn)1. Reaction R12479. No gene is listed for this step.

Further reactions:
(Glc)3 (GlcNAc)2 (Man)9 (PP-Dol)1 + Protein asparagine => Dolichyl diphosphate + (Glc)3 (GlcNAc)2 (Man)9 (Asn)1. Protein asparagine + G00008 <=> Dolichyl diphosphate + G00009 (R05976, EC 2.4.99.18). Catalysed by dolichyl-diphosphooligosaccharide---protein glycosyltransferase: C5L36_0A08950; dolichyl-diphosphooligosaccharide---protein glycosyltransferase subunit 1 (ribophorin I): C5L36_0A08350; dolichyl-diphosphooligosaccharide---protein glycosyltransferase subunit 2 (ribophorin II): C5L36_0C05440; dolichyl-diphosphooligosaccharide---protein glycosyltransferase subunit DAD1/OST2: C5L36_0E00800; dolichyl-diphosphooligosaccharide---protein glycosyltransferase subunit 3/6: C5L36_0B02950, C5L36_0C09220; dolichyl-diphosphooligosaccharide---protein glycosyltransferase subunit DDOST/WBP1: C5L36_0E05610.
Dolichol => Dolichyl phosphate. CTP + Dolichol <=> CDP + Dolichyl phosphate (R01018, EC 2.7.1.108). Catalysed by dolichol kinase: C5L36_0A10180.
GDP-mannose + Dolichyl phosphate => Dolichyl phosphate D-mannose. GDP-mannose + Dolichyl phosphate <=> GDP + Dolichyl phosphate D-mannose (R01009, EC 2.4.1.83). Catalysed by dolichol-phosphate mannosyltransferase: C5L36_0A06010; dolichol phosphate-mannose biosynthesis regulatory protein: C5L36_0C02840.
Dolichyl diphosphate => Dolichyl phosphate. Dolichyl diphosphate + H2O <=> Dolichyl phosphate + Orthophosphate (R01004, EC 3.6.1.43). Catalysed by dolichyldiphosphatase: C5L36_0C11010.
Polyprenol => Dolichol. Dolichol + NADP+ <=> Polyprenol + NADPH + H+ (R12299, EC 1.3.1.94). Catalysed by 3-oxo-5-alpha-steroid 4-dehydrogenase 3 / polyprenol reductase: C5L36_0A07450.
ditrans,polycis-Polyprenal => Dolichal. Dolichal + NADP+ <=> ditrans,polycis-Polyprenal + NADPH + H+ (R13444, EC 1.3.1.94). Catalysed by 3-oxo-5-alpha-steroid 4-dehydrogenase 3 / polyprenol reductase: C5L36_0A07450.

Modules complete in this genome:
N-glycan precursor biosynthesis (M00055)
N-glycosylation by oligosaccharyltransferase (M00072)
